Pathway: G2/M DNA damage checkpoint pathway
Species: Mus musculus
Database: Rat Genome Database Pathway Ontology annotations
Description: The G2/M checkpoint pathways assure the genome is replicated only once per cell cycle. The checkpoints control for damaged and un-replicated DNA. Various DNA damage checkpoints lead to inhibition of the cyclin-dependent kinases that regulate the next cell cycle point.
Identifier: PW:0000384
Parent terms: is a G2/M checkpoint pathway
Evidence codes: ISO sequence orthology

Genes annotated directly (3):
- Chek1 (checkpoint kinase 1): ISO PMID:11278490
- Gm53191 (predicted gene, 53191): ISO PMID:11721054
- Trex1 (three prime repair exonuclease 1): ISO PMID:11721054
